RNA processing > organelle machinery > pre-RNA splicing > mitochondrial RNA splicing > splicing factor (MID1)
Spirodela polyrhiza, MapMan bin assignment (MapMan store resource 545)

Identifier: 16.6.1.2.16
Parent bin: RNA processing > organelle machinery > pre-RNA splicing > mitochondrial RNA splicing

Genes assigned to this bin (1):
- spipo23g0031900
